# RNA degradation - Pogona vitticeps (central bearded dragon)
KEGG pathway pvt03018
Organism: Pogona vitticeps (central bearded dragon) (Eukaryotes > Animals > Reptiles > Squamata)
Genes are placed on KEGG's reference pathway by orthology. The organism may not use every step.
Class: Genetic Information Processing > Folding, sorting and degradation

## Interactions and regulation (reference wiring, genes placed by orthology)
  Key: -> activation, -| inhibition, => induced expression, =| repressed expression, --- binding, -+- dissociation, ..> indirect effect, -/- lost interaction, ... state change.
  PAN2 --- PAN3
  PABPC1/PABPC1L/PABPC4 --- BTG1 group (BTG1, TOB2, BTG4, BTG2, TOB1, 110085968 [TOB], 110086531 [TOB])
  PABPC1/PABPC1L/PABPC4 -> PAN3 (binding/association)
  PABPC1/PABPC1L/PABPC4 -> CNOT7/CNOT8

## Genes
  PFKM (110071755): ATP-dependent 6-phosphofructokinase, muscle type-like [K00850; EC 2.7.1.11]
  PFKP (110071886): ATP-dependent 6-phosphofructokinase, platelet type isoform X1 [K00850; EC 2.7.1.11]
  PFKL (110075821): ATP-dependent 6-phosphofructokinase, liver type [K00850; EC 2.7.1.11]
  PNPT1 (110087084): polyribonucleotide nucleotidyltransferase 1, mitochondrial isoform X1 [K00962; EC 2.7.7.8]
  PNLDC1 (110087522): poly(A)-specific ribonuclease PNLDC1 isoform X1 [K01148; EC 3.1.13.4]
  PARN (110089115): poly(A)-specific ribonuclease PARN isoform X1 [K01148; EC 3.1.13.4]
  ENO1 (110073260): alpha-enolase [K01689; EC 4.2.1.11]
  ENO3 (110082386): beta-enolase [K01689; EC 4.2.1.11]
  ENO2 (110084646): gamma-enolase [K01689; EC 4.2.1.11]
  TENT4A (110080017): non-canonical poly(A) RNA polymerase PAPD7 isoform X1 [K03514; EC 2.7.7.19]
  TENT4B (110086570): non-canonical poly(A) RNA polymerase PAPD5 [K03514; EC 2.7.7.19]
  EXOSC9 (110072821): exosome complex component RRP45 isoform X1 [K03678]
  EXOSC2 (110079696): exosome complex component RRP4 [K03679]
  EXOSC3 (110083660): exosome complex component RRP40 [K03681]
  HSPA9 (110078957): stress-70 protein, mitochondrial [K04043]
  HSPD1 (110079889): 60 kDa heat shock protein, mitochondrial [K04077; EC 5.6.1.7]
  EXOSC1 (110089185): exosome complex component CSL4 [K07573]
  CNOT4 (110089006): CCR4-NOT transcription complex subunit 4 isoform X1 [K10643; EC 2.3.2.27]
  EXOSC4 (110084804): exosome complex component RRP41 [K11600]
  PAN2 (110074628): PAB-dependent poly(A)-specific ribonuclease subunit PAN2 [K12571; EC 3.1.13.4]
  PAN3 (110076437): PAB-dependent poly(A)-specific ribonuclease subunit PAN3 [K12572]
  CNOT3 (110081880): CCR4-NOT transcription complex subunit 3 isoform X1 [K12580]
  CNOT7 (110077894): CCR4-NOT transcription complex subunit 7 isoform X1 [K12581]
  CNOT8 (110080779): CCR4-NOT transcription complex subunit 8 [K12581]
  DCPS (110088810): m7GpppX diphosphatase [K12584; EC 3.6.1.59]
  DIS3 (110083397): exosome complex exonuclease RRP44 [K12585; EC 3.1.13.-]
  EXOSC8 (110070719): exosome complex component RRP43-like isoform X1 [K12586]
  110071450: exosome complex component RRP45B-like [K12586]
  110090029: exosome complex component RRP43-like [K12586]
  EXOSC7 (110086628): exosome complex component RRP42 [K12589]
  EXOSC5 (110088523): exosome complex component RRP46 [K12590]
  EXOSC10 (110073228): exosome component 10 [K12591; EC 3.1.13.-]
  C1D (110083209): nuclear nucleic acid-binding protein C1D [K12592]
  MPHOSPH6 (110090100): M-phase phosphoprotein 6 [K12593]
  ZCCHC7 (110077830): zinc finger CCHC domain-containing protein 7 [K12597]
  MTREX (110085397): superkiller viralicidic activity 2-like 2 [K12598; EC 5.6.2.6]
  SKIC2 (110088691): LOW QUALITY PROTEIN: helicase SKI2W [K12599; EC 5.6.2.6]
  SKIC3 (110078760): tetratricopeptide repeat protein 37 [K12600]
  SKIC8 (110074540): WD repeat-containing protein 61 [K12602]
  CNOT6 (110073475): CCR4-NOT transcription complex subunit 6 [K12603; EC 3.1.13.4]
  CNOT6L (110085245): CCR4-NOT transcription complex subunit 6-like isoform X1 [K12603; EC 3.1.13.4]
  CNOT1 (110081297): CCR4-NOT transcription complex subunit 1 isoform X1 [K12604]
  CNOT2 (110075095): CCR4-NOT transcription complex subunit 2 isoform X1 [K12605]
  CNOT9 (110078192): cell differentiation protein RCD1 homolog [K12606]
  CNOT10 (110082155): CCR4-NOT transcription complex subunit 10 isoform X1 [K12607]
  DCP1A (110084484): mRNA-decapping enzyme 1A isoform X1 [K12610; EC 3.-.-.-]
  DCP1B (110076660): mRNA-decapping enzyme 1B isoform X1 [K12611; EC 3.-.-.-]
  DCP2 (110072037): m7GpppN-mRNA hydrolase isoform X1 [K12613; EC 3.6.1.62]
  DDX6 (110079163): probable ATP-dependent RNA helicase DDX6 [K12614; EC 5.6.2.7]
  EDC3 (110084452): enhancer of mRNA-decapping protein 3 [K12615]
  EDC4 (110088594): enhancer of mRNA-decapping protein 4 isoform X1 [K12616]
  PATL1 (110078344): protein PAT1 homolog 1 [K12617]
  XRN1 (110078451): 5'-3' exoribonuclease 1 isoform X1 [K12618; EC 3.1.13.-]
  XRN2 (110077452): 5'-3' exoribonuclease 2 [K12619; EC 3.1.13.-]
  LSM1 (110075193): U6 snRNA-associated Sm-like protein LSm1 [K12620]
  LSM2 (110091287): U6 snRNA-associated Sm-like protein LSm2 [K12621]
  LSM3 (110088150): U6 snRNA-associated Sm-like protein LSm3 [K12622]
  LSM4 (110072585): U6 snRNA-associated Sm-like protein LSm4 [K12623]
  LSM5 (110088765): U6 snRNA-associated Sm-like protein LSm5 isoform X1 [K12624]
  LSM6 (110073607): U6 snRNA-associated Sm-like protein LSm6 [K12625]
  LSM7 (110079261): U6 snRNA-associated Sm-like protein LSm7 [K12626]
  LSM8 (110077040): LSM8 homolog, U6 small nuclear RNA associated [K12627]
  PABPC1 (110074803): polyadenylate-binding protein 1 isoform X1 [K13126]
  PABPC1L (110076757): polyadenylate-binding protein 1-like isoform X1 [K13126]
  PABPC4 (110082739): polyadenylate-binding protein 4 isoform X1 [K13126]
  DHX36 (110073079): ATP-dependent RNA helicase DHX36 [K14442; EC 5.6.2.6]
  BTG1 (110070243): protein BTG1 [K14443]
  TOB2 (110076034): protein Tob2 [K14443]
  BTG4 (110079562): protein BTG4 [K14443]
  BTG2 (110080725): protein BTG2 isoform X1 [K14443]
  110085968: protein BTG1-like [K14443]
  110086531: protein BTG3-like [K14443]
  TOB1 (110091058): protein Tob1 [K14443]
  110078648: U8 snoRNA-decapping enzyme-like [K16855; EC 3.6.1.62, 3.6.1.64]
  DIS3L (110085467): DIS3-like exonuclease 1 [K18681; EC 3.1.13.-]
